EMBL GEMs Cystobacter fuscus DSM 2262: Glycerolipid metabolism
Organism: Cystobacter fuscus DSM 2262
3 reactions and 6 genes.
The model file names no subsystems; reactions are grouped by the subsystem or pathway that their identifiers have in BiGG, VMH, KEGG or MetaCyc, so a group may be only a fragment of its pathway.

reaction | equation | compartment | EC | gene rule | PMID
ALCD19y: Alcohol dehydrogenase  glycerol  NADP | D-Glyceraldehyde + H+ + Nicotinamide adenine dinucleotide phosphate - reduced => Glycerol + Nicotinamide adenine dinucleotide phosphate | cytosol | 1.1.1.72 | WP_002623842.1 or WP_002626309.1 | -
DHAK: Dihydroxyacetone kinase | ATP + Dihydroxyacetone => ADP + Dihydroxyacetone phosphate + H+ | cytosol | 2.7.1.29 | WP_002629278.1 | -
GLYALDDr: D-Glyceraldehyde dehydrogenase | D-Glyceraldehyde + H2O + Nicotinamide adenine dinucleotide => (R)-Glycerate + 2 H+ + Nicotinamide adenine dinucleotide - reduced | cytosol | 1.2.1.3 | WP_002623971.1 or WP_002624491.1 or WP_002631376.1 | -